A KEGG organism pathway
Organism: Paenibacillus kyungheensis (Prokaryotes > Bacteria > Bacilli > Paenibacillus)
The steps and any description are KEGG's general ones. This genome's genes are matched to them by orthology.
Only part of this genome's gene assignments is listed here.

Reactions
Primary alcohol <=> Aldehyde. Primary alcohol + NAD+ <=> Aldehyde + NADH + H+ (R00623, EC 1.1.1.1). Catalysed by S-(hydroxymethyl)glutathione dehydrogenase / alcohol dehydrogenase: PQ456_11855; acetaldehyde dehydrogenase / alcohol dehydrogenase: adhE (PQ456_14675).
Aldehyde <=> Fatty acid. Aldehyde + NAD+ + H2O <=> Fatty acid + NADH + H+ (R00631, EC 1.2.1.3). Catalysed by aldehyde dehydrogenase (NAD+): PQ456_01985, PQ456_09455, PQ456_11185.
Fatty acid => alpha-Hydroxy fatty acid. [Reduced NADPH---hemoprotein reductase] + Fatty acid + Oxygen <=> alpha-Hydroxy fatty acid + [Oxidized NADPH---hemoprotein reductase] + H2O (R04121, EC 1.14.14.1). Catalysed by cytochrome P450 / NADPH-cytochrome P450 reductase: PQ456_09515.

The pathway described above: Fatty acid degradation - Paenibacillus kyungheensis
KEGG pathway pka00071
Class: Metabolism > Lipid metabolism
